One subsystem of Gemmobacter-aquarius (paromita98/RECONSTRUCTION-OF-GENOME-SCALE-METABOLIC-MODEL), a genome-scale metabolic model of Paragemmobacter aquarius: 6 reactions.

1. Estradiol-17beta:NAD+ 17-oxidoreductase, EC 1.1.1.62
   NAD + Estradiol <=> H+ + NADH + Estrone  (cytosol)

2. Estradiol-17beta:NADP+ 17-oxidoreductase, EC 1.1.1.62
   NADP + Estradiol <=> H+ + NADPH + Estrone  (cytosol)

3. Estriol:NAD+ 17-oxidoreductase, EC 1.1.1.62
   NAD + Estriol <=> H+ + NADH + 16alpha-Hydroxyestrone  (cytosol)

4. Estriol:NADP+ 17-oxidoreductase, EC 1.1.1.62
   NADP + Estriol <=> H+ + NADPH + 16alpha-Hydroxyestrone  (cytosol)

5. 11beta,17beta-dihydroxy-4-androsten-3-one:NAD+ 17-oxidoreductase, EC 1.1.1.62
   NAD + 11beta-Hydroxytestosterone <=> H+ + NADH + 4-Androsten-11beta-ol-3,17-dione  (cytosol)

6. 11beta,17beta-dihydroxy-4-androsten-3-one:NADP+ 17-oxidoreductase, EC 1.1.1.62
   NADP + 11beta-Hydroxytestosterone <=> H+ + NADPH + 4-Androsten-11beta-ol-3,17-dione  (cytosol)

Subsystem: estradiol biosynthesis I (via estrone)